CTP biosynthesis via salvage pathway in Theobroma umbraticum

Class: Pyrimidine metabolism. Proteins placed by automatic annotation (unreviewed entries).

Sub-pathway: CTP from cytidine
Step 1 of 3: uridine/cytidine kinase (EC 2.7.1.48). Genes: LOC110418843 (A0A6J1AKD5), LOC110427694 (A0A6J1BKX8), LOC110427828 (A0A6J1BLG4)
  uridine + ATP = UMP + ADP + H(+) [RHEA:16825]
  cytidine + ATP = CMP + ADP + H(+) [RHEA:24674]
